Organism: Exilibacterium tricleocarpae. Proteins placed by automatic annotation (unreviewed entries).

Sub-pathway: isocitrate from oxaloacetate
Step 1 of 2: citrate synthase (unknown stereospecificity) (EC 2.3.3.16); citrate (Si)-synthase (EC 2.3.3.1). Genes: gltA (FKG94_12615, A0A545TNR0)
  oxaloacetate + acetyl-CoA + H2O = citrate + CoA + H(+) [RHEA:16845]
Step 1 of 2: citrate synthase (unknown stereospecificity) (EC 2.3.3.16); citrate (Si)-synthase (EC 2.3.3.1); 2-methylcitrate synthase (EC 2.3.3.5). Genes: prpC (FKG94_09585, A0A545TVV0)
  oxaloacetate + acetyl-CoA + H2O = citrate + CoA + H(+) [RHEA:16845]
  propanoyl-CoA + oxaloacetate + H2O = (2S,3S)-2-methylcitrate + CoA + H(+) [RHEA:23780]
Step 2 of 2: aconitate hydratase (EC 4.2.1.3); 2-methylisocitrate dehydratase (EC 4.2.1.99). Genes: acnA (FKG94_23235, A0A545SXL4), acnB (FKG94_13690, A0A545TLS2)
  citrate = D-threo-isocitrate [RHEA:10336]
  (2S,3R)-3-hydroxybutane-1,2,3-tricarboxylate = 2-methyl-cis-aconitate + H2O [RHEA:17941]

Sub-pathway: succinate from succinyl-CoA (ligase route)
Step 1 of 1: succinate--CoA ligase (ADP-forming) (EC 6.2.1.5); succinate--CoA ligase (GDP-forming) (EC 6.2.1.4). Genes: sucC (FKG94_12655, A0A545TNR4), sucD (FKG94_12660, A0A545TNR6)
  succinate + ATP + CoA = succinyl-CoA + ADP + phosphate [RHEA:17661]
  GTP + succinate + CoA = succinyl-CoA + GDP + phosphate [RHEA:22120]

Sub-pathway: fumarate from succinate (eukaryal route)
Step 1 of 1: succinate dehydrogenase (EC 1.3.5.1). Genes: FKG94_12630 (A0A545TNU3)
  a quinone + succinate = fumarate + a quinol [RHEA:40523]

Sub-pathway: (S)-malate from fumarate
Step 1 of 1: fumarate hydratase (EC 4.2.1.2). Genes: fumC (FKG94_04460, A0A545U5M6)
  (S)-malate = fumarate + H2O [RHEA:12460]

Not placed at a step:
Other members. Genes: sdhD (FKG94_12625, A0A545TNQ5), FKG94_02325 (A0A545U8B6)

Pathway: tricarboxylic acid cycle (carbohydrate metabolism) in Exilibacterium tricleocarpae.
